Organism: Domibacillus epiphyticus. Proteins placed by automatic annotation (unreviewed entries).

Sub-pathway: 2-hydroxy-3-oxobutyl phosphate from D-ribulose 5-phosphate
Step 1 of 1: 3,4-dihydroxy-2-butanone-4-phosphate synthase (EC 4.1.99.12); GTP cyclohydrolase II (EC 3.5.4.25). Genes: ribBA (BTO28_13925, A0A1V2A506)
  D-ribulose 5-phosphate = (2S)-2-hydroxy-3-oxobutyl phosphate + formate + H(+) [RHEA:18457]
  GTP + 4 H2O = 2,5-diamino-6-hydroxy-4-(5-phosphoribosylamino)-pyrimidine + formate + 2 phosphate + 3 H(+) [RHEA:23704]

Sub-pathway: 5-amino-6-(D-ribitylamino)uracil from GTP
Step 1 of 4: GTP cyclohydrolase II (EC 3.5.4.25). Genes: BTO28_02045 (A0A1V2AC91)
  GTP + 4 H2O = 2,5-diamino-6-hydroxy-4-(5-phosphoribosylamino)-pyrimidine + formate + 2 phosphate + 3 H(+) [RHEA:23704]
Step 2 of 4: diaminohydroxyphosphoribosylaminopyrimidine deaminase (EC 3.5.4.26); 5-amino-6-(5-phosphoribosylamino)uracil reductase (EC 1.1.1.193). Genes: BTO28_13935 (A0A1V2A505)
  2,5-diamino-6-hydroxy-4-(5-phosphoribosylamino)-pyrimidine + H2O + H(+) = 5-amino-6-(5-phospho-D-ribosylamino)uracil + NH4(+) [RHEA:21868]
  5-amino-6-(5-phospho-D-ribitylamino)uracil + NADP(+) = 5-amino-6-(5-phospho-D-ribosylamino)uracil + NADPH + H(+) [RHEA:17845]

Sub-pathway: riboflavin from 2-hydroxy-3-oxobutyl phosphate and 5-amino-6-(D-ribitylamino)uracil
Step 1 of 2: 6,7-dimethyl-8-ribityllumazine synthase (EC 2.5.1.78). Genes: ribH (BTO28_13920, A0A1V2A511)
  (2S)-2-hydroxy-3-oxobutyl phosphate + 5-amino-6-(D-ribitylamino)uracil = 6,7-dimethyl-8-(1-D-ribityl)lumazine + phosphate + 2 H2O + H(+) [RHEA:26152]

Pathway: riboflavin biosynthesis (cofactor biosynthesis) in Domibacillus epiphyticus.
